Pathway: Carbapenem biosynthesis - Rhodococcus ruber
KEGG pathway rrz00332
Organism: Rhodococcus ruber (Prokaryotes > Bacteria > Actinomycetota > Rhodococcus)
Projected from a reference pathway through KEGG orthologs, so not all of it need apply to this organism.
Class: Metabolism > Biosynthesis of other secondary metabolites

Carbapenems are broad-spectrum beta-lactam antibiotics, which are often considered as the antibiotics of last resort. A naturally occurring carbapenem, thienamycin, was first discovered in Streptomyces cattleya. This diagram shows how a simple carbapenem, carbapenem-3-carboxylate, is synthesized from malonyl-CoA and pyrroline-5-carboxylate. For structurally complex carbapenems, such as thienamycin, olivanic acid, epi-thienamycin and carbapenems of the OA-6129 group, uncertainty remains about the mechanism and timing for the inversion of the C-5 carbapenam bridgehead, the desaturation of the C-2/C-3 bond and the attachment of the C-2 and C-6 side chains.

## Reactions
- L-Glutamate => L-Glutamyl 5-phosphate. ATP + L-Glutamate <=> ADP + L-Glutamyl 5-phosphate (R00239, EC 2.7.2.11). Catalysed by glutamate 5-kinase: CS378_00890.
- L-Glutamyl 5-phosphate => L-Glutamate 5-semialdehyde. L-Glutamate 5-semialdehyde + Orthophosphate + NADP+ <=> L-Glutamyl 5-phosphate + NADPH + H+ (R03313, EC 1.2.1.41). Catalysed by glutamate-5-semialdehyde dehydrogenase: CS378_05840.

## Compounds on the reference map, across all species
CoA; L-Glutamate; Malonyl-CoA; L-Proline; Pantetheine; Pantetheine 4'-phosphate; L-Glutamate 5-semialdehyde; L-Glutamyl 5-phosphate; (S)-1-Pyrroline-5-carboxylate; Thienamycin; (5R)-Carbapen-2-em-3-carboxylate; Epithienamycin E; (2S,5S)-trans-Carboxymethylproline; (3S,5S)-Carbapenam-3-carboxylic acid; 8-Dehydroxythienamycin; Northienamycin; PS-5; OA-6129 B1; OA-6129 B2; N-Acetylthienamycin; Epithienamycin F; OA-6129 A; OA-6129 C; MM 4550; Deacetylepithienamycin F; C20818; C20819; 2,3-Dihydrothienamycin; C20821; C20822; C20823; (2R,3R,5R)-2-(S-Pantetheinyl)-carbapenam-3-carboxylate; (2R,3R,5S,6R)-6-(Methyl)-2-(S-pantetheinyl)-carbapenam-3-carboxylate; (2R,3R,5S,6R)-6-(Ethyl)-2-(S-pantetheinyl)-carbapenam-3-carboxylate; C23073

## Related pathways
- Arginine and proline metabolism
